# Secondary metabolism > phenolics > flavonoid biosynthesis > polyketide/acetate pathway > acetyl-CoA carboxylase (ACC)

Organism: Petunia axillaris
Source: MapMan bin assignment (PLAZA 5.0)

Genes assigned to this bin (3):
- Peaxi162Scf00030g01821
- Peaxi162Scf00160g01527
- Peaxi162Scf00310g00211

Identifier: 9.2.2.1.4
Parent bin: Secondary metabolism > phenolics > flavonoid biosynthesis > polyketide/acetate pathway
